Organism: Chara braunii
Source: MapMan bin assignment (PLAZA 5.0)

Genes assigned to this bin (1):
- CBR_g29550

MapMan bin: Lipid metabolism > glycerolipid biosynthesis > diacylglycerol > phosphatidate phosphatase (LPP-beta)
Identifier: 5.2.2.2
Parent bin: Lipid metabolism > glycerolipid biosynthesis > diacylglycerol
